# Lipid metabolism > lipid degradation > fatty acid degradation > glyoxylate cycle > aconitase

Organism: Allium sativum
Source: MapMan bin assignment (PLAZA 5.0)

Genes assigned to this bin (3):
- Asa5G00749
- Asa7G00770
- Asa4G02402

Identifier: 5.7.3.6.2
Parent bin: Lipid metabolism > lipid degradation > fatty acid degradation > glyoxylate cycle
